Organism: Cupriavidus necator H16. Proteins placed by automatic annotation (unreviewed entries).

Sub-pathway: D-glyceraldehyde 3-phosphate and glycerone phosphate from D-glucose
Step 2 of 4: glucose-6-phosphate isomerase (EC 5.3.1.9). Genes: pgi2 (H16_B1502, Q0K135), pgi (H16_A1502, Q0KBI7)
  alpha-D-glucose 6-phosphate = beta-D-fructose 6-phosphate [RHEA:11816]
Step 4 of 4: fructose-bisphosphate aldolase (EC 4.1.2.13). Genes: fbaB (H16_B0278, Q0K4J5), fba (H16_A0568, Q0KE54)
  beta-D-fructose 1,6-bisphosphate = D-glyceraldehyde 3-phosphate + dihydroxyacetone phosphate [RHEA:14729]

Sub-pathway: pyruvate from D-glyceraldehyde 3-phosphate
Step 2 of 5: phosphoglycerate kinase (EC 2.7.2.3). Genes: pgk (H16_A0566, Q0KE56)
  (2R)-3-phosphoglycerate + ATP = (2R)-3-phospho-glyceroyl phosphate + ADP [RHEA:14801]
Step 5 of 5: pyruvate kinase (EC 2.7.1.40). Genes: pyk3 (H16_B0961, Q0K2M2), pyk2 (H16_A3602, Q0K5R1), pyk1 (H16_A0567, Q0KE55)
  pyruvate + ATP = phosphoenolpyruvate + ADP + H(+) [RHEA:18157]

Pathway: glycolysis (carbohydrate degradation) in Cupriavidus necator H16.
